A KEGG organism pathway
Organism: Brevundimonas bullata (Prokaryotes > Bacteria > Alphaproteobacteria > Brevundimonas)
The steps and any description are KEGG's general ones. This genome's genes are matched to them by orthology.

Reactions:
  3-Hydroxy-3-(4-methylpent-3-en-1-yl)glutaryl-CoA => 7-Methyl-3-oxo-6-octenoyl-CoA. 3-Hydroxy-3-(4-methylpent-3-en-1-yl)glutaryl-CoA <=> 7-Methyl-3-oxo-6-octenoyl-CoA + Acetate (R08090, EC 4.1.3.4). Catalysed by hydroxymethylglutaryl-CoA lyase: U0030_00525.
  7-Methyl-3-oxo-6-octenoyl-CoA => 5-Methylhex-4-enoyl-CoA. 7-Methyl-3-oxo-6-octenoyl-CoA + CoA <=> 5-Methylhex-4-enoyl-CoA + Acetyl-CoA (R08091, EC 2.3.1.16). Catalysed by acetyl-CoA acyltransferase: U0030_00360.
  (2E)-5-Methylhexa-2,4-dienoyl-CoA => 3-Hydroxy-5-methylhex-4-enoyl-CoA. (2E)-5-Methylhexa-2,4-dienoyl-CoA + H2O <=> 3-Hydroxy-5-methylhex-4-enoyl-CoA (R08093, EC 4.2.1.17). Catalysed by 3-hydroxyacyl-CoA dehydrogenase / enoyl-CoA hydratase / 3-hydroxybutyryl-CoA epimerase: U0030_14300.
  3-Hydroxy-5-methylhex-4-enoyl-CoA => 5-Methyl-3-oxo-4-hexenoyl-CoA. 3-Hydroxy-5-methylhex-4-enoyl-CoA + NAD+ <=> 5-Methyl-3-oxo-4-hexenoyl-CoA + NADH + H+ (R08094, EC 1.1.1.35). Catalysed by 3-hydroxyacyl-CoA dehydrogenase / enoyl-CoA hydratase / 3-hydroxybutyryl-CoA epimerase: U0030_14300.
  5-Methyl-3-oxo-4-hexenoyl-CoA => 3-Methylcrotonyl-CoA. 5-Methyl-3-oxo-4-hexenoyl-CoA + CoA <=> 3-Methylcrotonyl-CoA + Acetyl-CoA (R08095, EC 2.3.1.16). Catalysed by acetyl-CoA acyltransferase: U0030_00360.
  cis-2-Methyl-5-isopropylhexa-2,5-dienoyl-CoA => 3-Hydroxy-2,6-dimethyl-5-methylene-heptanoyl-CoA. cis-2-Methyl-5-isopropylhexa-2,5-dienoyl-CoA + H2O <=> 3-Hydroxy-2,6-dimethyl-5-methylene-heptanoyl-CoA (R06411, EC 4.2.1.17). Catalysed by 3-hydroxyacyl-CoA dehydrogenase / enoyl-CoA hydratase / 3-hydroxybutyryl-CoA epimerase: U0030_14300.
  trans-2-Methyl-5-isopropylhexa-2,5-dienoyl-CoA => 3-Hydroxy-2,6-dimethyl-5-methylene-heptanoyl-CoA. trans-2-Methyl-5-isopropylhexa-2,5-dienoyl-CoA + H2O <=> 3-Hydroxy-2,6-dimethyl-5-methylene-heptanoyl-CoA (R06412, EC 4.2.1.17). Catalysed by 3-hydroxyacyl-CoA dehydrogenase / enoyl-CoA hydratase / 3-hydroxybutyryl-CoA epimerase: U0030_14300.

Name of this pathway: Pinene, camphor and geraniol degradation - Brevundimonas bullata
KEGG pathway bbul00907
Class: Metabolism > Metabolism of terpenoids and polyketides
